A KEGG organism pathway
Organism: Flavobacterium capsici (Prokaryotes > Bacteria > Bacteroidota > Flavobacterium)
Derived from the reference map by orthology, which does not show that the pathway is active here.
Only part of this genome's gene assignments is listed here.

Reaction sequence 1
(1) Pyruvate + Thiamin diphosphate => 2-(alpha-Hydroxyethyl)thiamine diphosphate. Pyruvate + Thiamin diphosphate <=> 2-(alpha-Hydroxyethyl)thiamine diphosphate + CO2 (R00014, EC 1.2.4.1). Catalysed by pyruvate dehydrogenase E1 component subunit alpha: pdhA (RN605_12355); pyruvate dehydrogenase E1 component subunit beta: RN605_11995.
(2) 2-(alpha-Hydroxyethyl)thiamine diphosphate + Enzyme N6-(lipoyl)lysine <=> [Dihydrolipoyllysine-residue acetyltransferase] S-acetyldihydrolipoyllysine + Thiamin diphosphate (R03270, EC 1.2.4.1). Catalysed by pyruvate dehydrogenase E1 component subunit alpha: pdhA; pyruvate dehydrogenase E1 component subunit beta: RN605_11995.
(3) [Dihydrolipoyllysine-residue acetyltransferase] S-acetyldihydrolipoyllysine <=> Acetyl-CoA + Enzyme N6-(dihydrolipoyl)lysine. Acetyl-CoA + Enzyme N6-(dihydrolipoyl)lysine <=> CoA + [Dihydrolipoyllysine-residue acetyltransferase] S-acetyldihydrolipoyllysine (R02569, EC 2.3.1.12). Catalysed by pyruvate dehydrogenase E2 component (dihydrolipoyllysine-residue acetyltransferase): RN605_12360.
  Alternative to steps 1-3: Pyruvate => Acetyl-CoA. Pyruvate + CoA + NAD+ <=> Acetyl-CoA + CO2 + NADH + H+ (R00209, EC 1.2.1.104). Catalysed by pyruvate dehydrogenase E1 component subunit alpha: pdhA; pyruvate dehydrogenase E1 component subunit beta: RN605_11995; dihydrolipoyl dehydrogenase: lpdA (RN605_03920), lpdA (RN605_06285); pyruvate dehydrogenase E2 component (dihydrolipoyllysine-residue acetyltransferase): RN605_12360.
(4) Enzyme N6-(dihydrolipoyl)lysine <=> Enzyme N6-(lipoyl)lysine. Enzyme N6-(dihydrolipoyl)lysine + NAD+ <=> Enzyme N6-(lipoyl)lysine + NADH + H+ (R07618, EC 1.8.1.4). Catalysed by dihydrolipoyl dehydrogenase: lpdA.

Reaction sequence 2
(1) Phosphoenolpyruvate + CO2 => Oxaloacetate. Orthophosphate + Oxaloacetate <=> H2O + Phosphoenolpyruvate + CO2 (R00345, EC 4.1.1.31). Catalysed by phosphoenolpyruvate carboxylase: RN605_03570.
(2) Oxaloacetate <=> (S)-Malate. (S)-Malate + NAD+ <=> Oxaloacetate + NADH + H+ (R00342, EC 1.1.1.37). Catalysed by malate dehydrogenase: mdh (RN605_05355).

Further reactions
  (S)-Malate <=> Pyruvate + CO2. (S)-Malate + NADP+ <=> Pyruvate + CO2 + NADPH + H+ (R00216, EC 1.1.1.40). Catalysed by malate dehydrogenase (oxaloacetate-decarboxylating)(NADP+): RN605_08545.
  Phosphoenolpyruvate => Pyruvate. ATP + Pyruvate <=> ADP + Phosphoenolpyruvate (R00200, EC 2.7.1.40). Catalysed by pyruvate kinase: pyk (RN605_09500).
  Acetate <=> Acetyl adenylate. ATP + Acetate <=> Diphosphate + Acetyl adenylate (R00316, EC 6.2.1.1). Catalysed by acetyl-CoA synthetase: acs (RN605_05245).
  Acetyl adenylate <=> Acetyl-CoA. Acetyl adenylate + CoA <=> AMP + Acetyl-CoA (R00236, EC 6.2.1.1). Catalysed by acetyl-CoA synthetase: acs.
  Acetyl-CoA => Acetoacetyl-CoA. 2 Acetyl-CoA <=> CoA + Acetoacetyl-CoA (R00238, EC 2.3.1.9). Catalysed by acetyl-CoA C-acetyltransferase: RN605_03470.
  Acetyl-CoA => Malonyl-CoA. ATP + Acetyl-CoA + HCO3- <=> ADP + Orthophosphate + Malonyl-CoA (R00742, EC 6.4.1.2). Catalysed by acetyl-CoA carboxylase, biotin carboxylase subunit: accC (RN605_09755); acetyl-CoA carboxylase carboxyl transferase subunit alpha: RN605_01070; acetyl-CoA carboxylase carboxyl transferase subunit beta: accD (RN605_11930); acetyl-CoA carboxylase biotin carboxyl carrier protein: accB (RN605_09750).
  Oxaloacetate <=> Phosphoenolpyruvate. ATP + Oxaloacetate <=> ADP + Phosphoenolpyruvate + CO2 (R00341, EC 4.1.1.49). Catalysed by phosphoenolpyruvate carboxykinase (ATP): pckA (RN605_11370).
  Phosphoenolpyruvate => Pyruvate. Nucleoside triphosphate + Pyruvate <=> NDP + Phosphoenolpyruvate (R02320, EC 2.7.1.40). Catalysed by pyruvate kinase: pyk.
  (S)-Malate <=> Fumarate. (S)-Malate <=> Fumarate + H2O (R01082, EC 4.2.1.2). Catalysed by fumarate hydratase, class I: RN605_10570; fumarate hydratase, class II: fumC (RN605_03015).
  Ethanol <=> Acetaldehyde. Ethanol + NADP+ <=> Acetaldehyde + NADPH + H+ (R00746, EC 1.1.1.2). Catalysed by alcohol dehydrogenase (NADP+): RN605_00880.
  Acetaldehyde <=> Acetate. Acetaldehyde + NAD+ + H2O <=> Acetate + NADH + H+ (R00710, EC 1.2.1.3). Catalysed by aldehyde dehydrogenase (NAD+): RN605_04600, RN605_11775.

This pathway is Pyruvate metabolism - Flavobacterium capsici.
KEGG pathway fcj00620
Class: Metabolism > Carbohydrate metabolism

Modules complete in this genome
  CAM (Crassulacean acid metabolism), dark (M00168)
  Pyruvate oxidation, pyruvate => acetyl-CoA (M00307)
